A KEGG organism pathway
Organism: Onychostruthus taczanowskii (white-rumped snowfinch) (Eukaryotes > Animals > Birds > Passeriformes)
Projected from a reference pathway through KEGG orthologs, so not all of it need apply to this organism.

[Reaction sequence 1]
1. alpha-D-Glucose => alpha-D-Glucose 6-phosphate. ATP + alpha-D-Glucose <=> ADP + alpha-D-Glucose 6-phosphate (R01786, EC 2.7.1.1, 2.7.1.2). Catalysed by hexokinase: HK3 (121332416), 121346662, 121348091, 121348092; glucokinase: GCK (121346673). Alternatively: alpha-D-Glucose + ADP <=> alpha-D-Glucose 6-phosphate + AMP (R09085, EC 2.7.1.147). Catalysed by ADP-dependent glucokinase: ADPGK (121343388).
2. alpha-D-Glucose 6-phosphate <=> D-Fructose 6-phosphate (R13199, EC 5.3.1.9). Catalysed by glucose-6-phosphate isomerase: GPI (121331641).
3. D-Fructose 6-phosphate => D-Fructose 1,6-bisphosphate. ATP + D-Fructose 6-phosphate <=> ADP + D-Fructose 1,6-bisphosphate (R00756, EC 2.7.1.11). Catalysed by 6-phosphofructokinase 1: PFKM (121335573), PFKP (121338203), PFKL (121342166).
4. D-Fructose 1,6-bisphosphate <=> Glycerone phosphate + D-Glyceraldehyde 3-phosphate (R01068, EC 4.1.2.13). Catalysed by fructose-bisphosphate aldolase, class I: 121335945, 121342054, ALDOC (121345811).
5. Glycerone phosphate <=> D-Glyceraldehyde 3-phosphate. D-Glyceraldehyde 3-phosphate <=> Glycerone phosphate (R01015, EC 5.3.1.1). Catalysed by triosephosphate isomerase (TIM): TPI1 (121339212).
6. D-Glyceraldehyde 3-phosphate <=> 3-Phospho-D-glyceroyl phosphate. D-Glyceraldehyde 3-phosphate + Orthophosphate + NAD+ <=> 3-Phospho-D-glyceroyl phosphate + NADH + H+ (R01061, EC 1.2.1.12). Catalysed by glyceraldehyde 3-phosphate dehydrogenase (phosphorylating): GAPDH (121339233).
7. 3-Phospho-D-glyceroyl phosphate <=> 3-Phospho-D-glycerate. ATP + 3-Phospho-D-glycerate <=> ADP + 3-Phospho-D-glyceroyl phosphate (R01512, EC 2.7.2.3). Catalysed by phosphoglycerate kinase: PGK1 (121346480).
8. 3-Phospho-D-glycerate <=> 2-Phospho-D-glycerate. 2-Phospho-D-glycerate <=> 3-Phospho-D-glycerate (R01518, EC 5.4.2.11). Catalysed by 2,3-bisphosphoglycerate-dependent phosphoglycerate mutase: PGAM1 (121341654); bisphosphoglycerate/phosphoglycerate mutase: BPGM (121332759).
9. 2-Phospho-D-glycerate <=> Phosphoenolpyruvate. 2-Phospho-D-glycerate <=> Phosphoenolpyruvate + H2O (R00658, EC 4.2.1.11). Catalysed by enolase 1/2/3: ENO2 (121339231), ENO1 (121343870); enolase 4: ENO4 (121341900).
10. Phosphoenolpyruvate => Pyruvate. ATP + Pyruvate <=> ADP + Phosphoenolpyruvate (R00200, EC 2.7.1.40). Catalysed by pyruvate kinase: PKM (121343613).

[Reaction sequence 2]
1. Oxaloacetate => Phosphoenolpyruvate. GTP + Oxaloacetate <=> GDP + Phosphoenolpyruvate + CO2 (R00431, EC 4.1.1.32). Catalysed by phosphoenolpyruvate carboxykinase (GTP): PCK1 (121343042). Alternatively: ITP + Oxaloacetate <=> IDP + Phosphoenolpyruvate + CO2 (R00726, EC 4.1.1.32). Catalysed by phosphoenolpyruvate carboxykinase (GTP): PCK1.
2. Phosphoenolpyruvate <=> 2-Phospho-D-glycerate. Reaction R00658 (ENO2, ENO1, ENO4), as in step 9 of reaction sequence 1.
3. 2-Phospho-D-glycerate <=> 3-Phospho-D-glycerate. Reaction R01518 (PGAM1, BPGM), as in step 8 of reaction sequence 1.
4. 3-Phospho-D-glycerate <=> 3-Phospho-D-glyceroyl phosphate. Reaction R01512 (PGK1), as in step 7 of reaction sequence 1.
5. 3-Phospho-D-glyceroyl phosphate <=> D-Glyceraldehyde 3-phosphate. Reaction R01061 (GAPDH), as in step 6 of reaction sequence 1.
6. D-Glyceraldehyde 3-phosphate <=> Glycerone phosphate. Reaction R01015 (TPI1), as in step 5 of reaction sequence 1.
7. Glycerone phosphate + D-Glyceraldehyde 3-phosphate <=> D-Fructose 1,6-bisphosphate. Reaction R01068 (121335945, 121342054, ALDOC), as in step 4 of reaction sequence 1.
8. D-Fructose 1,6-bisphosphate => D-Fructose 6-phosphate. D-Fructose 1,6-bisphosphate + H2O <=> D-Fructose 6-phosphate + Orthophosphate (R00762, EC 3.1.3.11). Catalysed by fructose-1,6-bisphosphatase I: 121333278, 121333284.

[Reaction sequence 3]
1. Pyruvate + Thiamin diphosphate => 2-(alpha-Hydroxyethyl)thiamine diphosphate. Pyruvate + Thiamin diphosphate <=> 2-(alpha-Hydroxyethyl)thiamine diphosphate + CO2 (R00014, EC 1.2.4.1). Catalysed by pyruvate dehydrogenase E1 component subunit alpha: PDHA1 (121333566); pyruvate dehydrogenase E1 component subunit beta: PDHB (121347292).
2. 2-(alpha-Hydroxyethyl)thiamine diphosphate + Enzyme N6-(lipoyl)lysine <=> [Dihydrolipoyllysine-residue acetyltransferase] S-acetyldihydrolipoyllysine + Thiamin diphosphate (R03270, EC 1.2.4.1). Catalysed by pyruvate dehydrogenase E1 component subunit alpha: PDHA1; pyruvate dehydrogenase E1 component subunit beta: PDHB.
3. [Dihydrolipoyllysine-residue acetyltransferase] S-acetyldihydrolipoyllysine <=> Acetyl-CoA + Enzyme N6-(dihydrolipoyl)lysine. Acetyl-CoA + Enzyme N6-(dihydrolipoyl)lysine <=> CoA + [Dihydrolipoyllysine-residue acetyltransferase] S-acetyldihydrolipoyllysine (R02569, EC 2.3.1.12). Catalysed by pyruvate dehydrogenase E2 component (dihydrolipoyllysine-residue acetyltransferase): DLAT (121340839).
  Alternative to steps 1-3: Pyruvate => Acetyl-CoA. Pyruvate + CoA + NAD+ <=> Acetyl-CoA + CO2 + NADH + H+ (R00209, EC 1.2.1.104). Catalysed by pyruvate dehydrogenase E1 component subunit alpha: PDHA1; pyruvate dehydrogenase E1 component subunit beta: PDHB; dihydrolipoyl dehydrogenase: DLD (121336327); pyruvate dehydrogenase E2 component (dihydrolipoyllysine-residue acetyltransferase): DLAT.
4. Enzyme N6-(dihydrolipoyl)lysine <=> Enzyme N6-(lipoyl)lysine. Enzyme N6-(dihydrolipoyl)lysine + NAD+ <=> Enzyme N6-(lipoyl)lysine + NADH + H+ (R07618, EC 1.8.1.4). Catalysed by dihydrolipoyl dehydrogenase: DLD.

[Further reactions]
  alpha-D-Glucose <=> beta-D-Glucose (R01602, EC 5.1.3.3). Catalysed by aldose 1-epimerase: GALM (121335775).
  beta-D-Glucose => beta-D-Glucose 6-phosphate. ATP + beta-D-Glucose <=> ADP + beta-D-Glucose 6-phosphate (R01600, EC 2.7.1.1, 2.7.1.2). Catalysed by hexokinase: HK3, 121346662, 121348091, 121348092; glucokinase: GCK.
  beta-D-Glucose <=> beta-D-Glucose 6-phosphate. beta-D-Glucose + ADP <=> beta-D-Glucose 6-phosphate + AMP (R09086, EC 2.7.1.147). Catalysed by ADP-dependent glucokinase: ADPGK.
  alpha-D-Glucose 6-phosphate => alpha-D-Glucose. alpha-D-Glucose 6-phosphate + H2O <=> alpha-D-Glucose + Orthophosphate (R01788, EC 3.1.3.9). Catalysed by glucose-6-phosphatase: G6PC2 (121335434), G6PC3 (121347527), G6PC1 (121347613).
  alpha-D-Glucose 6-phosphate <=> beta-D-Glucose 6-phosphate (R02739, EC 5.3.1.9). Catalysed by glucose-6-phosphate isomerase: GPI.
  alpha-D-Glucose 6-phosphate <=> beta-D-Fructose 6-phosphate (R02740, EC 5.3.1.9). Catalysed by glucose-6-phosphate isomerase: GPI.
  3-Phospho-D-glyceroyl phosphate <=> 2,3-Bisphospho-D-glycerate (R01662, EC 5.4.2.4). Catalysed by bisphosphoglycerate/phosphoglycerate mutase: BPGM.
  2,3-Bisphospho-D-glycerate <=> 3-Phospho-D-glycerate. 2,3-Bisphospho-D-glycerate + Protein histidine <=> 3-Phospho-D-glycerate + Protein N(tau)-phospho-L-histidine (R01516, EC 5.4.2.11). Catalysed by bisphosphoglycerate/phosphoglycerate mutase: BPGM.
  2,3-Bisphospho-D-glycerate => 2-Phospho-D-glycerate. 2,3-Bisphospho-D-glycerate + H2O <=> 2-Phospho-D-glycerate + Orthophosphate (R09532, EC 3.1.3.80). Catalysed by multiple inositol-polyphosphate phosphatase / 2,3-bisphosphoglycerate 3-phosphatase: MINPP1 (121336132).
  Acetate => Acetyl-CoA. ATP + Acetate + CoA <=> AMP + Diphosphate + Acetyl-CoA (R00235, EC 6.2.1.1). Catalysed by acetyl-CoA synthetase: 121331952, ACSS2 (121343786), ACSS1 (121346352).
  Acetaldehyde <=> Acetate. Acetaldehyde + NAD+ + H2O <=> Acetate + NADH + H+ (R00710, EC 1.2.1.3). Catalysed by aldehyde dehydrogenase (NAD+): ALDH2 (121338962), 121345795; aldehyde dehydrogenase family 9 member A1: ALDH9A1 (121344258); aldehyde dehydrogenase family 7 member A1: ALDH7A1 (121332722).
  Acetaldehyde <=> Acetate. Acetaldehyde + NADP+ + H2O <=> Acetate + NADPH + H+ (R00711, EC 1.2.1.5). Catalysed by aldehyde dehydrogenase (NAD(P)+): 121336790, 121336791.
  (S)-Lactate <=> Pyruvate. (S)-Lactate + NAD+ <=> Pyruvate + NADH + H+ (R00703, EC 1.1.1.27). Catalysed by L-lactate dehydrogenase: LDHB (121332071), 121341510.
  Ethanol <=> Acetaldehyde. Ethanol + NADP+ <=> Acetaldehyde + NADPH + H+ (R00746, EC 1.1.1.2). Catalysed by alcohol dehydrogenase (NADP+): AKR1A1 (121345067).
  Ethanol <=> Acetaldehyde. Ethanol + NAD+ <=> Acetaldehyde + NADH + H+ (R00754, EC 1.1.1.1). Catalysed by S-(hydroxymethyl)glutathione dehydrogenase / alcohol dehydrogenase: 121346571; alcohol dehydrogenase 1/7: 121346557, 121346559, 121346560.
  D-Glucose 1-phosphate <=> alpha-D-Glucose 6-phosphate (R00959, EC 5.4.2.2). Catalysed by phosphoglucomutase / phosphopentomutase: PGM2 (121335217).

The pathway described above: Glycolysis / Gluconeogenesis - Onychostruthus taczanowskii (white-rumped snowfinch)
KEGG pathway otc00010
Class: Metabolism > Carbohydrate metabolism

[Modules complete in this genome]
  Glycolysis, core module involving three-carbon compounds (M00002)
  Gluconeogenesis, oxaloacetate => fructose-6P (M00003)
  Glycolysis (Embden-Meyerhof pathway), glucose => pyruvate (M00001)
  Pyruvate oxidation, pyruvate => acetyl-CoA (M00307)
